Organism: Fusobacterium animalis 11_3_2. Proteins placed by automatic annotation (unreviewed entries).

Sub-pathway: N-formimidoyl-L-glutamate from L-histidine
Step 1 of 3: histidine ammonia-lyase (EC 4.3.1.3). Genes: hutH (HMPREF0401_00733, F7KYR2), hutH (HMPREF0401_01791, F7L1R8)
  L-histidine = trans-urocanate + NH4(+) [RHEA:21232]
Step 2 of 3: urocanate hydratase (EC 4.2.1.49). Genes: HMPREF0401_00732 (F7KYR1), HMPREF0401_01787 (F7L1R4)
  4-imidazolone-5-propanoate = trans-urocanate + H2O [RHEA:13101]
Step 3 of 3: imidazolonepropionase (EC 3.5.2.7). Genes: hutI (HMPREF0401_00791, F7KYX0)
  4-imidazolone-5-propanoate + H2O = N-formimidoyl-L-glutamate [RHEA:23660]

Sub-pathway: L-glutamate from N-formimidoyl-L-glutamate (hydrolase route)
Step 1 of 1: formimidoylglutamase (EC 3.5.3.8). Genes: hutG (HMPREF0401_00383, F7KXR2)
  N-formimidoyl-L-glutamate + H2O = formamide + L-glutamate [RHEA:22492]

Not placed at a step:
Other members. Genes: HMPREF0401_00790 (F7KYW9), HMPREF0401_01792 (F7L1R9)

Pathway: L-histidine degradation into L-glutamate (amino-acid degradation) in Fusobacterium animalis 11_3_2.
